# Fatty acid biosynthesis - Acaryochloris marina
KEGG pathway amr00061
Organism: Acaryochloris marina (Prokaryotes > Bacteria > Cyanobacteriota > Acaryochloris)
Projected from a reference pathway through KEGG orthologs, so not all of it need apply to this organism.
Class: Metabolism > Lipid metabolism

[Fatty acid biosynthesis, elongation (module M00083, complete in this genome)]
Step 1: Acetyl-[acyl-carrier protein] + Malonyl-[acyl-carrier protein] => Acetoacetyl-[acp]. Acetyl-[acyl-carrier protein] + Malonyl-[acyl-carrier protein] <=> Acetoacetyl-[acp] + CO2 + Acyl-carrier protein (R04355, EC 2.3.1.179). Catalysed by 3-oxoacyl-[acyl-carrier-protein] synthase II: fabF (AM1_5522), AM1_1078.
Step 2: Acetoacetyl-[acp] <=> (3R)-3-Hydroxybutanoyl-[acyl-carrier protein]. (3R)-3-Hydroxybutanoyl-[acyl-carrier protein] + NADP+ <=> Acetoacetyl-[acp] + NADPH + H+ (R04533, EC 1.1.1.100). Catalysed by 3-oxoacyl-[acyl-carrier protein] reductase: AM1_6143, fabG (AM1_5632).
Step 3: (3R)-3-Hydroxybutanoyl-[acyl-carrier protein] <=> But-2-enoyl-[acyl-carrier protein]. (3R)-3-Hydroxybutanoyl-[acyl-carrier protein] <=> But-2-enoyl-[acyl-carrier protein] + H2O (R04428, EC 4.2.1.59). Catalysed by 3-hydroxyacyl-[acyl-carrier-protein] dehydratase: fabZ (AM1_0584).
Step 4: But-2-enoyl-[acyl-carrier protein] <=> Butyryl-[acp]. Butyryl-[acp] + NAD+ <=> But-2-enoyl-[acyl-carrier protein] + NADH + H+ (R04429, EC 1.3.1.9). Catalysed by enoyl-[acyl-carrier protein] reductase I: AM1_3154. Alternatively: Butyryl-[acp] + NADP+ <=> But-2-enoyl-[acyl-carrier protein] + NADPH + H+ (R04430, EC 1.3.1.10). Catalysed by enoyl-[acyl-carrier protein] reductase I: AM1_3154.
Step 5: Butyryl-[acp] + Malonyl-[acyl-carrier protein] => 3-Oxohexanoyl-[acp]. Butyryl-[acp] + Malonyl-[acyl-carrier protein] <=> 3-Oxohexanoyl-[acp] + CO2 + Acyl-carrier protein (R04952, EC 2.3.1.179). Catalysed by 3-oxoacyl-[acyl-carrier-protein] synthase II: fabF, AM1_1078.
Step 6: 3-Oxohexanoyl-[acp] <=> (3R)-3-Hydroxyhexanoyl-[acyl-carrier protein]. (3R)-3-Hydroxyhexanoyl-[acyl-carrier protein] + NADP+ <=> 3-Oxohexanoyl-[acp] + NADPH + H+ (R04953, EC 1.1.1.100). Catalysed by 3-oxoacyl-[acyl-carrier protein] reductase: AM1_6143, fabG.
Step 7: (3R)-3-Hydroxyhexanoyl-[acyl-carrier protein] <=> trans-Hex-2-enoyl-[acp]. (3R)-3-Hydroxyhexanoyl-[acyl-carrier protein] <=> trans-Hex-2-enoyl-[acp] + H2O (R04954, EC 4.2.1.59). Catalysed by 3-hydroxyacyl-[acyl-carrier-protein] dehydratase: fabZ.
Step 8: trans-Hex-2-enoyl-[acp] <=> Hexanoyl-[acp]. Hexanoyl-[acp] + NAD+ <=> trans-Hex-2-enoyl-[acp] + NADH + H+ (R04955, EC 1.3.1.9). Catalysed by enoyl-[acyl-carrier protein] reductase I: AM1_3154. Alternatively: Hexanoyl-[acp] + NADP+ <=> trans-Hex-2-enoyl-[acp] + NADPH + H+ (R04956, EC 1.3.1.10). Catalysed by enoyl-[acyl-carrier protein] reductase I: AM1_3154.
Step 9: Hexanoyl-[acp] + Malonyl-[acyl-carrier protein] => 3-Oxooctanoyl-[acp]. Hexanoyl-[acp] + Malonyl-[acyl-carrier protein] <=> 3-Oxooctanoyl-[acp] + CO2 + Acyl-carrier protein (R04957, EC 2.3.1.179). Catalysed by 3-oxoacyl-[acyl-carrier-protein] synthase II: fabF, AM1_1078.
Step 10: 3-Oxooctanoyl-[acp] <=> (3R)-3-Hydroxyoctanoyl-[acyl-carrier protein]. (3R)-3-Hydroxyoctanoyl-[acyl-carrier protein] + NADP+ <=> 3-Oxooctanoyl-[acp] + NADPH + H+ (R04536, EC 1.1.1.100). Catalysed by 3-oxoacyl-[acyl-carrier protein] reductase: AM1_6143, fabG.
Step 11: (3R)-3-Hydroxyoctanoyl-[acyl-carrier protein] <=> trans-Oct-2-enoyl-[acp]. (3R)-3-Hydroxyoctanoyl-[acyl-carrier protein] <=> trans-Oct-2-enoyl-[acp] + H2O (R04537, EC 4.2.1.59). Catalysed by 3-hydroxyacyl-[acyl-carrier-protein] dehydratase: fabZ.
Step 12: trans-Oct-2-enoyl-[acp] <=> Octanoyl-[acp]. Octanoyl-[acp] + NAD+ <=> trans-Oct-2-enoyl-[acp] + NADH + H+ (R04958, EC 1.3.1.9). Catalysed by enoyl-[acyl-carrier protein] reductase I: AM1_3154. Alternatively: Octanoyl-[acp] + NADP+ <=> trans-Oct-2-enoyl-[acp] + NADPH + H+ (R04959, EC 1.3.1.10). Catalysed by enoyl-[acyl-carrier protein] reductase I: AM1_3154.
Step 13: Octanoyl-[acp] + Malonyl-[acyl-carrier protein] => 3-Oxodecanoyl-[acp]. Octanoyl-[acp] + Malonyl-[acyl-carrier protein] <=> 3-Oxodecanoyl-[acp] + CO2 + Acyl-carrier protein (R04960, EC 2.3.1.179). Catalysed by 3-oxoacyl-[acyl-carrier-protein] synthase II: fabF, AM1_1078.
Step 14: 3-Oxodecanoyl-[acp] <=> (3R)-3-Hydroxydecanoyl-[acyl-carrier protein]. (3R)-3-Hydroxydecanoyl-[acyl-carrier protein] + NADP+ <=> 3-Oxodecanoyl-[acp] + NADPH (R04534, EC 1.1.1.100). Catalysed by 3-oxoacyl-[acyl-carrier protein] reductase: AM1_6143, fabG.
Step 15: (3R)-3-Hydroxydecanoyl-[acyl-carrier protein] <=> trans-Dec-2-enoyl-[acp]. (3R)-3-Hydroxydecanoyl-[acyl-carrier protein] <=> trans-Dec-2-enoyl-[acp] + H2O (R04535, EC 4.2.1.59). Catalysed by 3-hydroxyacyl-[acyl-carrier-protein] dehydratase: fabZ.
Step 16: trans-Dec-2-enoyl-[acp] <=> Decanoyl-[acp]. Decanoyl-[acp] + NAD+ <=> trans-Dec-2-enoyl-[acp] + NADH + H+ (R04961, EC 1.3.1.9). Catalysed by enoyl-[acyl-carrier protein] reductase I: AM1_3154. Alternatively: Decanoyl-[acp] + NADP+ <=> trans-Dec-2-enoyl-[acp] + NADPH + H+ (R04962, EC 1.3.1.10). Catalysed by enoyl-[acyl-carrier protein] reductase I: AM1_3154.
Step 17: Decanoyl-[acp] + Malonyl-[acyl-carrier protein] => 3-Oxododecanoyl-[acp]. Decanoyl-[acp] + Malonyl-[acyl-carrier protein] <=> 3-Oxododecanoyl-[acp] + CO2 + Acyl-carrier protein (R04963, EC 2.3.1.179). Catalysed by 3-oxoacyl-[acyl-carrier-protein] synthase II: fabF, AM1_1078.
Step 18: 3-Oxododecanoyl-[acp] <=> (3R)-3-Hydroxydodecanoyl-[acyl-carrier protein]. (3R)-3-Hydroxydodecanoyl-[acyl-carrier protein] + NADP+ <=> 3-Oxododecanoyl-[acp] + NADPH + H+ (R04964, EC 1.1.1.100). Catalysed by 3-oxoacyl-[acyl-carrier protein] reductase: AM1_6143, fabG.
Step 19: (3R)-3-Hydroxydodecanoyl-[acyl-carrier protein] <=> trans-Dodec-2-enoyl-[acp]. (3R)-3-Hydroxydodecanoyl-[acyl-carrier protein] <=> trans-Dodec-2-enoyl-[acp] + H2O (R04965, EC 4.2.1.59). Catalysed by 3-hydroxyacyl-[acyl-carrier-protein] dehydratase: fabZ.
Step 20: trans-Dodec-2-enoyl-[acp] <=> Dodecanoyl-[acyl-carrier protein]. Dodecanoyl-[acyl-carrier protein] + NAD+ <=> trans-Dodec-2-enoyl-[acp] + NADH + H+ (R04724, EC 1.3.1.9). Catalysed by enoyl-[acyl-carrier protein] reductase I: AM1_3154. Alternatively: Dodecanoyl-[acyl-carrier protein] + NADP+ <=> trans-Dodec-2-enoyl-[acp] + NADPH + H+ (R04725, EC 1.3.1.10). Catalysed by enoyl-[acyl-carrier protein] reductase I: AM1_3154.
Step 21: Dodecanoyl-[acyl-carrier protein] + Malonyl-[acyl-carrier protein] => 3-Oxotetradecanoyl-[acp]. Dodecanoyl-[acyl-carrier protein] + Malonyl-[acyl-carrier protein] <=> 3-Oxotetradecanoyl-[acp] + CO2 + Acyl-carrier protein (R04726, EC 2.3.1.179). Catalysed by 3-oxoacyl-[acyl-carrier-protein] synthase II: fabF, AM1_1078.
Step 22: 3-Oxotetradecanoyl-[acp] <=> (3R)-3-Hydroxytetradecanoyl-[acyl-carrier protein]. (3R)-3-Hydroxytetradecanoyl-[acyl-carrier protein] + NADP+ <=> 3-Oxotetradecanoyl-[acp] + NADPH + H+ (R04566, EC 1.1.1.100). Catalysed by 3-oxoacyl-[acyl-carrier protein] reductase: AM1_6143, fabG.
Step 23: (3R)-3-Hydroxytetradecanoyl-[acyl-carrier protein] <=> trans-Tetradec-2-enoyl-[acp]. (3R)-3-Hydroxytetradecanoyl-[acyl-carrier protein] <=> trans-Tetradec-2-enoyl-[acp] + H2O (R04568, EC 4.2.1.59). Catalysed by 3-hydroxyacyl-[acyl-carrier-protein] dehydratase: fabZ.
Step 24: trans-Tetradec-2-enoyl-[acp] <=> Tetradecanoyl-[acp]. Tetradecanoyl-[acp] + NAD+ <=> trans-Tetradec-2-enoyl-[acp] + NADH + H+ (R04966, EC 1.3.1.9). Catalysed by enoyl-[acyl-carrier protein] reductase I: AM1_3154. Alternatively: Tetradecanoyl-[acp] + NADP+ <=> trans-Tetradec-2-enoyl-[acp] + NADPH + H+ (R04967, EC 1.3.1.10). Catalysed by enoyl-[acyl-carrier protein] reductase I: AM1_3154.
Step 25: Tetradecanoyl-[acp] + Malonyl-[acyl-carrier protein] => 3-Oxohexadecanoyl-[acp]. Tetradecanoyl-[acp] + Malonyl-[acyl-carrier protein] <=> 3-Oxohexadecanoyl-[acp] + CO2 + Acyl-carrier protein (R04968, EC 2.3.1.179). Catalysed by 3-oxoacyl-[acyl-carrier-protein] synthase II: fabF, AM1_1078.
Step 26: 3-Oxohexadecanoyl-[acp] <=> (3R)-3-Hydroxypalmitoyl-[acyl-carrier protein]. (3R)-3-Hydroxypalmitoyl-[acyl-carrier protein] + NADP+ <=> 3-Oxohexadecanoyl-[acp] + NADPH + H+ (R04543, EC 1.1.1.100). Catalysed by 3-oxoacyl-[acyl-carrier protein] reductase: AM1_6143, fabG.
Step 27: (3R)-3-Hydroxypalmitoyl-[acyl-carrier protein] <=> trans-Hexadec-2-enoyl-[acp]. (3R)-3-Hydroxypalmitoyl-[acyl-carrier protein] <=> trans-Hexadec-2-enoyl-[acp] + H2O (R04544, EC 4.2.1.59). Catalysed by 3-hydroxyacyl-[acyl-carrier-protein] dehydratase: fabZ.
Step 28: trans-Hexadec-2-enoyl-[acp] <=> Hexadecanoyl-[acp]. Hexadecanoyl-[acp] + NAD+ <=> trans-Hexadec-2-enoyl-[acp] + NADH + H+ (R04969, EC 1.3.1.9). Catalysed by enoyl-[acyl-carrier protein] reductase I: AM1_3154. Alternatively: Hexadecanoyl-[acp] + NADP+ <=> trans-Hexadec-2-enoyl-[acp] + NADPH + H+ (R04970, EC 1.3.1.10). Catalysed by enoyl-[acyl-carrier protein] reductase I: AM1_3154.

[Fatty acid biosynthesis, initiation (module M00082, complete in this genome)]
Step 1: Acetyl-CoA <=> Malonyl-CoA. ATP + Acetyl-CoA + HCO3- <=> ADP + Orthophosphate + Malonyl-CoA (R00742, EC 6.4.1.2). Catalysed by acetyl-CoA carboxylase, biotin carboxylase subunit: accC (AM1_2122); acetyl-CoA carboxylase carboxyl transferase subunit alpha: accA (AM1_5633); acetyl-CoA carboxylase carboxyl transferase subunit beta: accD (AM1_3882); acetyl-CoA carboxylase biotin carboxyl carrier protein: accB (AM1_3932).
Step 2: Malonyl-CoA => Malonyl-[acyl-carrier protein]. Malonyl-CoA + Acyl-carrier protein <=> CoA + Malonyl-[acyl-carrier protein] (R01626, EC 2.3.1.39). Catalysed by [acyl-carrier-protein] S-malonyltransferase: fabD (AM1_3514).
Step 3: From the substrate of step 1: Acetyl-CoA => Acetyl-[acyl-carrier protein]. Reaction R01624. No gene is listed for this step.
Step 4: Acetyl-[acyl-carrier protein] + Malonyl-[acyl-carrier protein] => Acetoacetyl-[acp]. Reaction R04355 (fabF, AM1_1078), as in step 1 of module M00083.
  Alternative to steps 3-4: Acetyl-CoA + Malonyl-[acyl-carrier protein] => Acetoacetyl-[acp]. Acetyl-CoA + Malonyl-[acyl-carrier protein] <=> Acetoacetyl-[acp] + CoA + CO2 (R10707, EC 2.3.1.180). Catalysed by 3-oxoacyl-[acyl-carrier-protein] synthase III: AM1_0653, AM1_2844, AM1_A0226.

[Further reactions]
  Hexadecanoic acid => Palmitoyl-CoA. ATP + Hexadecanoic acid + CoA <=> AMP + Palmitoyl-CoA + Diphosphate (R01280, EC 6.2.1.3). Catalysed by long-chain-fatty-acid---CoA ligase: AM1_5562, AM1_2147.
  Acyl-[acyl-carrier protein] + Malonyl-[acyl-carrier protein] => 3-Oxoacyl-[acyl-carrier protein]. Acyl-[acyl-carrier protein] + Malonyl-[acyl-carrier protein] <=> 3-Oxoacyl-[acyl-carrier protein] + CO2 + Acyl-carrier protein (R02768, EC 2.3.1.179). Catalysed by 3-oxoacyl-[acyl-carrier-protein] synthase II: fabF, AM1_1078.
  3-Oxoacyl-[acyl-carrier protein] <=> (3R)-3-Hydroxyacyl-[acyl-carrier protein]. (3R)-3-Hydroxyacyl-[acyl-carrier protein] + NADP+ <=> 3-Oxoacyl-[acyl-carrier protein] + NADPH + H+ (R02767, EC 1.1.1.100). Catalysed by 3-oxoacyl-[acyl-carrier protein] reductase: AM1_6143, fabG.
  (3R)-3-Hydroxyacyl-[acyl-carrier protein] <=> trans-2,3-Dehydroacyl-[acyl-carrier protein]. (3R)-3-Hydroxyacyl-[acyl-carrier protein] <=> trans-2,3-Dehydroacyl-[acyl-carrier protein] + H2O (R10208, EC 4.2.1.59). Catalysed by 3-hydroxyacyl-[acyl-carrier-protein] dehydratase: fabZ.
  trans-2,3-Dehydroacyl-[acyl-carrier protein] <=> Acyl-[acyl-carrier protein]. Acyl-[acyl-carrier protein] + NAD+ <=> trans-2,3-Dehydroacyl-[acyl-carrier protein] + NADH + H+ (R01403, EC 1.3.1.9). Catalysed by enoyl-[acyl-carrier protein] reductase I: AM1_3154.
  trans-2,3-Dehydroacyl-[acyl-carrier protein] <=> Acyl-[acyl-carrier protein]. Acyl-[acyl-carrier protein] + NADP+ <=> trans-2,3-Dehydroacyl-[acyl-carrier protein] + NADPH + H+ (R01404, EC 1.3.1.10). Catalysed by enoyl-[acyl-carrier protein] reductase I: AM1_3154.
  Hexadecanoyl-[acp] + Malonyl-[acyl-carrier protein] => 3-Oxostearoyl-[acp]. Hexadecanoyl-[acp] + Malonyl-[acyl-carrier protein] <=> 3-Oxostearoyl-[acp] + Acyl-carrier protein + CO2 (R07762, EC 2.3.1.179). Catalysed by 3-oxoacyl-[acyl-carrier-protein] synthase II: fabF, AM1_1078.
  3-Oxostearoyl-[acp] <=> (3R)-3-Hydroxyoctadecanoyl-[acyl-carrier protein]. 3-Oxostearoyl-[acp] + NADPH + H+ <=> (3R)-3-Hydroxyoctadecanoyl-[acyl-carrier protein] + NADP+ (R07763, EC 1.1.1.100). Catalysed by 3-oxoacyl-[acyl-carrier protein] reductase: AM1_6143, fabG.
  (3R)-3-Hydroxyoctadecanoyl-[acyl-carrier protein] <=> (2E)-Octadecenoyl-[acp]. (3R)-3-Hydroxyoctadecanoyl-[acyl-carrier protein] <=> (2E)-Octadecenoyl-[acp] + H2O (R07764, EC 2.3.1.-, 4.2.1.-). Catalysed by 3-hydroxyacyl-[acyl-carrier-protein] dehydratase: fabZ.
  (2E)-Octadecenoyl-[acp] <=> Octadecanoyl-[acyl-carrier protein]. (2E)-Octadecenoyl-[acp] + NADH + H+ <=> Octadecanoyl-[acyl-carrier protein] + NAD+ (R07765, EC 1.3.1.9). Catalysed by enoyl-[acyl-carrier protein] reductase I: AM1_3154.
  Long-chain fatty acid => Long-chain acyl-CoA. ATP + Long-chain fatty acid + CoA <=> AMP + Diphosphate + Long-chain acyl-CoA (R00390, EC 6.2.1.3). Catalysed by long-chain-fatty-acid---CoA ligase: AM1_5562, AM1_2147.

[Other genes on the map]
  acpP (AM1_5523): acyl carrier protein [K02078]
  AM1_2708: conserved domain protein [K02078]
  AM1_A0244: hypothetical protein [K02078]

[Modules complete in this genome]
  beta-Oxidation, acyl-CoA synthesis (M00086)
  Fatty acid biosynthesis, initiation (M00082)
  Fatty acid biosynthesis, elongation (M00083)
